Organism: Mus musculus
Source: Rat Genome Database Pathway Ontology annotations
Evidence codes: ISO sequence orthology

Genes annotated directly: ISO from SMPDB (37):
Nudt2 Pde10a Entpd5 Dguok Gucy1a2 Adsl Entpd8 Xdh Gucy1b1 Pde4d Ak1 Ppat Pfas Aprt Prps1l1 Itpa Atic Guk1 Ada Adss2 Hprt1 Gda Atad1 Nme6 Rrm1
Paics Gart Adcy10 Nudt5 Gmps Rrm2 Impdh1 Pnp2 Nt5c2 Ampd1 Txn1 Gmpr

Pathway: adenine phoshoribosyltransferase deficiency pathway
An autosomal recessive disorder leading to the formation of urinary stones.
Identifier: PW:0002566
Parent terms: is a inborn error of metabolism pathway; is a urolithiasis pathway
